# Thyroid hormone synthesis - Cervus canadensis (wapiti)
KEGG pathway ccad04918
Organism: Cervus canadensis (wapiti) (Eukaryotes > Animals > Mammals > Artiodactyla)
Genes are placed on KEGG's reference pathway by orthology. The organism may not use every step.
Class: Organismal Systems > Endocrine system

## Interactions and regulation (reference wiring, genes placed by orthology)
TSHB/CGA activates TSHR.
TSHR activates 122448612 [GNAS]/122448614 [GNAS]/122454307 [GNAS] and GNAQ.
GNAQ activates PLCB3 group (PLCB3, PLCB2, PLCB1, PLCB4).
PLCB3 group activates Diacylglycerol and D-myo-Inositol 1,4,5-trisphosphate.
D-myo-Inositol 1,4,5-trisphosphate activates ITPR1/ITPR2/ITPR3.
Diacylglycerol activates PRKCA/PRKCB/PRKCG.
PRKCA/PRKCB/PRKCG activates PAX8 and CREB1 group (CREB1, ATF2, ATF4, CREB3L4, CREB3L2, CREB3L3, CREB3L1, CREB3, CREB5, ATF6B, 122444829 [ATF4]).
CREB1 group induces expression of TG.
PAX8 induces expression of TG.
122448612 [GNAS]/122448614 [GNAS]/122454307 [GNAS] activates ADCY1 group (ADCY1, ADCY2, ADCY3, ADCY4, ADCY5, ADCY6, ADCY7, ADCY8, ADCY9).
ADCY1 group activates 3',5'-Cyclic AMP.
3',5'-Cyclic AMP activates PRKACB/PRKACA.
PRKACB/PRKACA activates PAX8 and CREB1 group.
ASGR1/122446248 [ASGR2] binds TG.
DUOXA2 activates DUOX1/DUOX2.
3-Iodo-L-tyrosine binds TG.
3,5-Diiodo-L-tyrosine binds TG.
Triiodothyronine binds TG.
Thyroxine binds TG.
LRP2 binds TG.

## Genes
GSR (122432315): glutathione reductase, mitochondrial [K00383; EC 1.8.1.7]
TPO (122432081): thyroid peroxidase isoform X1 [K00431; EC 1.11.1.8]
GPX1 (122424961): glutathione peroxidase 1 [K00432; EC 1.11.1.9]
GPX5 (122429430): epididymal secretory glutathione peroxidase isoform X1 [K00432; EC 1.11.1.9]
GPX6 (122429432): glutathione peroxidase 6 [K00432; EC 1.11.1.9]
GPX7 (122436970): glutathione peroxidase 7 [K00432; EC 1.11.1.9]
GPX3 (122439687): glutathione peroxidase 3 [K00432; EC 1.11.1.9]
GPX2 (122443759): glutathione peroxidase 2 [K00432; EC 1.11.1.9]
GPX8 (122454459): probable glutathione peroxidase 8 isoform X1 [K00432; EC 1.11.1.9]
FXYD2 (122449662): sodium/potassium-transporting ATPase subunit gamma (FXYD domain-containing ion transport regulator 2) [K01538]
ATP1A3 (122420162): sodium\/potassium-transporting ATPase subunit alpha-3 isoform X1 [K01539; EC 7.2.2.13]
ATP1A4 (122430948): sodium\/potassium-transporting ATPase subunit alpha-4 [K01539; EC 7.2.2.13]
122430955: sodium\/potassium-transporting ATPase subunit alpha-2 [K01539; EC 7.2.2.13]
ATP1A1 (122435720): sodium\/potassium-transporting ATPase subunit alpha-1 isoform X1 [K01539; EC 7.2.2.13]
ATP1B4 (122434997): protein ATP1B4 isoform X1 [K01540]
ATP1B3 (122445250): sodium/potassium-transporting ATPase subunit beta-3 [K01540]
ATP1B2 (122445832): sodium/potassium-transporting ATPase subunit beta-2 [K01540]
122450343: sodium/potassium-transporting ATPase subunit beta-3-like [K01540]
ATP1B1 (122452596): sodium/potassium-transporting ATPase subunit beta-1 [K01540]
PRKCA (122424748): protein kinase C alpha type isoform X1 [K02677; EC 2.7.11.13]
TSHR (122443923): thyrotropin receptor [K04249]
PRKACB (122436774): cAMP-dependent protein kinase catalytic subunit beta isoform X1 [K04345; EC 2.7.11.11]
PRKACA (122440547): cAMP-dependent protein kinase catalytic subunit alpha [K04345; EC 2.7.11.11]
ATF4 (122423084): cyclic AMP-dependent transcription factor ATF-4 [K04374]
122444829: cyclic AMP-dependent transcription factor ATF-4 [K04374]
ATF2 (122453548): cyclic AMP-dependent transcription factor ATF-2 isoform X1 [K04450]
122448612: guanine nucleotide-binding protein G(s) subunit alpha isoforms short isoform X1 [K04632]
122448614: neuroendocrine secretory protein 55 [K04632]
122454307: uncharacterized protein LOC122454307 [K04632]
GNAQ (122453031): guanine nucleotide-binding protein G(q) subunit alpha [K04634]
ITPR1 (122424343): inositol 1,4,5-trisphosphate receptor type 1 isoform X1 [K04958]
ITPR2 (122423671): inositol 1,4,5-trisphosphate receptor type 2 isoform X1 [K04959]
ITPR3 (122430147): inositol 1,4,5-trisphosphate receptor type 3 [K04960]
TSHB (122435876): thyrotropin subunit beta [K05251]
PLCB3 (122430651): 1-phosphatidylinositol 4,5-bisphosphate phosphodiesterase beta-3 isoform X1 [K05858; EC 3.1.4.11]
PLCB2 (122443383): 1-phosphatidylinositol 4,5-bisphosphate phosphodiesterase beta-2 isoform X1 [K05858; EC 3.1.4.11]
PLCB1 (122448380): 1-phosphatidylinositol 4,5-bisphosphate phosphodiesterase beta-1 isoform X1 [K05858; EC 3.1.4.11]
PLCB4 (122448381): 1-phosphatidylinositol 4,5-bisphosphate phosphodiesterase beta-4 isoform X1 [K05858; EC 3.1.4.11]
CREB1 (122426833): cyclic AMP-responsive element-binding protein 1 isoform X1 [K05870]
LRP2 (122453876): low-density lipoprotein receptor-related protein 2 isoform X1 [K06233]
ADCY1 (122438514): adenylate cyclase type 1 [K08041; EC 4.6.1.1]
ADCY2 (122454210): adenylate cyclase type 2 isoform X1 [K08042; EC 4.6.1.1]
ADCY3 (122441999): adenylate cyclase type 3 [K08043; EC 4.6.1.1]
ADCY4 (122443147): adenylate cyclase type 4 [K08044; EC 4.6.1.1]
ADCY5 (122444643): adenylate cyclase type 5 [K08045; EC 4.6.1.1]
ADCY6 (122427399): adenylate cyclase type 6 isoform X1 [K08046; EC 4.6.1.1]
ADCY7 (122421548): adenylate cyclase type 7 [K08047; EC 4.6.1.1]
ADCY8 (122451315): adenylate cyclase type 8 isoform X1 [K08048; EC 4.6.1.1]
ADCY9 (122432769): adenylate cyclase type 9 isoform X1 [K08049; EC 4.6.1.1]
CANX (122440589): calnexin [K08054]
CGA (122422505): glycoprotein hormones alpha chain isoform X1 [K08522]
CREB5 (122438446): cyclic AMP-responsive element-binding protein 5 isoform X1 [K09047]
CREB3L4 (122433265): cyclic AMP-responsive element-binding protein 3-like protein 4 isoform X1 [K09048]
CREB3L2 (122438693): cyclic AMP-responsive element-binding protein 3-like protein 2 [K09048]
CREB3L3 (122440234): cyclic AMP-responsive element-binding protein 3-like protein 3 isoform X1 [K09048]
CREB3L1 (122449620): cyclic AMP-responsive element-binding protein 3-like protein 1 [K09048]
CREB3 (122452823): cyclic AMP-responsive element-binding protein 3 isoform X1 [K09048]
ATF6B (122429308): cyclic AMP-dependent transcription factor ATF-6 beta isoform X1 [K09049]
PAX8 (122441776): paired box protein 8 [K09293]
NKX2-1 (122455110): homeobox protein Nkx-2.1 [K09342]
FOXE3 (122437008): forkhead box protein E [K09398]
FOXE1 (122453339): forkhead box protein E [K09398]
HSP90B1 (122423312): endoplasmin [K09487]
122435267: endoplasmin-like [K09487]
HSPA5 (122442163): endoplasmic reticulum chaperone BiP [K09490; EC 5.6.1.10]
PDIA4 (122438831): protein disulfide-isomerase A4 [K09582; EC 5.3.4.1]
ASGR1 (122446225): asialoglycoprotein receptor 1 [K10063]
122446248: asialoglycoprotein receptor 2 [K10064]
TG (122451187): thyroglobulin [K10809]
DUOX1 (122443648): dual oxidase 1 [K13411; EC 1.6.3.1, 1.11.1.-]
DUOX2 (122443649): dual oxidase 2 [K13411; EC 1.6.3.1, 1.11.1.-]
SLC5A5 (122440730): solute carrier family 5 (sodium/iodide cotransporter), member 5 [K14385]
SLC26A4 (122438317): solute carrier family 26 (sodium-independent chloride/iodide transporter), member 4 [K14702]
ALB (122428351): serum albumin [K16141]
IYD (122434198): iodotyrosine deiodinase 1 isoform X1 [K17231; EC 1.21.1.1]
DUOXA2 (122443652): dual oxidase maturation factor 2 [K17232]
PRKCB (122433081): protein kinase C beta type isoform X1 [K19662; EC 2.7.11.13]
PRKCG (122420171): protein kinase C gamma type [K19663; EC 2.7.11.13]
TTR (122425766): transthyretin [K20731]
SERPINA7 (122434961): thyroxine-binding globulin [K20734]
